# Selenocompound metabolism - Lagenorhynchus albirostris (white-beaked dolphin)
KEGG pathway lalb00450
Organism: Lagenorhynchus albirostris (white-beaked dolphin) (Eukaryotes > Animals > Mammals > Artiodactyla)
Derived from the reference map by orthology, which does not show that the pathway is active here.
Class: Metabolism > Metabolism of other amino acids

Reactions
* L-Selenocysteine => L-Alanine + Hydrogen selenide. L-Selenocysteine + Reduced acceptor <=> Hydrogen selenide + L-Alanine + Acceptor (R03599, EC 4.4.1.16). Catalysed by selenocysteine lyase: SCLY (132521981).
* Hydrogen selenide => Selenophosphoric acid. ATP + Hydrogen selenide + H2O <=> AMP + Selenophosphoric acid + Orthophosphate (R03595, EC 2.7.9.3). Catalysed by selenide, water dikinase: SEPHS2 (132505660), SEPHS1 (132527036).
* O-Phosphoseryl-tRNA(Sec) + Selenophosphoric acid => L-Selenocysteinyl-tRNA(Sec). O-Phosphoseryl-tRNA(Sec) + Selenophosphoric acid + H2O <=> L-Selenocysteinyl-tRNA(Sec) + 2 Orthophosphate (R08224, EC 2.9.1.2). Catalysed by O-phospho-L-seryl-tRNASec:L-selenocysteinyl-tRNA synthase: SEPSECS (132519408).
* Dimethyl selenide <=> Trimethylselenonium. S-Adenosyl-L-methionine + Dimethyl selenide <=> S-Adenosyl-L-homocysteine + Trimethylselenonium (R09370, EC 2.1.1.96). Catalysed by methyltransferase: INMT (132524198).
* Selenate => Adenylyl selenate. ATP + Selenate <=> Diphosphate + Adenylyl selenate (R04929, EC 2.7.7.4). Catalysed by 3'-phosphoadenosine 5'-phosphosulfate synthase: PAPSS2 (132507597), PAPSS1 (132519973).
* Se-Methyl-L-selenocysteine => Methaneselenol. Se-Methyl-L-selenocysteine + H2O <=> Pyruvate + Ammonia + Methaneselenol (R09366, EC 4.4.1.1, 4.4.1.13). Catalysed by kynurenine---oxoglutarate transaminase / cysteine-S-conjugate beta-lyase / glutamine---phenylpyruvate transaminase: KYAT3 (132516088), KYAT1 (132523301); cystathionine gamma-lyase: CTH (132516128).
* Se-Methyl-L-selenocysteine => Methylselenopyruvate. Se-Methyl-L-selenocysteine + 4-Methylthio-2-oxobutanoic acid <=> Methylselenopyruvate + L-Methionine (R09373, EC 2.6.1.-). Catalysed by kynurenine---oxoglutarate transaminase / cysteine-S-conjugate beta-lyase / glutamine---phenylpyruvate transaminase: KYAT3, KYAT1.
* L-Selenocystathionine => Selenohomocysteine. L-Selenocystathionine + H2O <=> Selenohomocysteine + Ammonia + Pyruvate (R04941, EC 4.4.1.13). Catalysed by kynurenine---oxoglutarate transaminase / cysteine-S-conjugate beta-lyase / glutamine---phenylpyruvate transaminase: KYAT3, KYAT1.
* Selenohomocysteine => L-Selenomethionine. Selenohomocysteine + 5-Methyltetrahydropteroyltri-L-glutamate <=> L-Selenomethionine + Tetrahydropteroyltri-L-glutamate (R09365, EC 2.1.1.13). Catalysed by 5-methyltetrahydrofolate--homocysteine methyltransferase: MTR (132506908).
* L-Selenomethionine => Methaneselenol. L-Selenomethionine + H2O <=> Methaneselenol + Ammonia + 2-Oxobutanoate (R04770, EC 4.4.1.1). Catalysed by cystathionine gamma-lyase: CTH.
* L-Selenomethionine => Selenomethionyl-tRNA(Met). ATP + L-Selenomethionine + tRNA(Met) <=> AMP + Diphosphate + Selenomethionyl-tRNA(Met) (R04773, EC 6.1.1.10). Catalysed by methionyl-tRNA synthetase: MARS2 (132521708), MARS1 (132529384).
* Selenite => Hydrogen selenide. Hydrogen selenide + 3 NADP+ + 3 H2O <=> Selenite + 3 NADPH + 5 H+ (R03596, EC 1.8.1.9). Catalysed by thioredoxin reductase (NADPH): TXNRD2 (132503892), TXNRD3 (132527423), 132529778.
* L-Seryl-tRNA(Sec) => O-Phosphoseryl-tRNA(Sec). L-Seryl-tRNA(Sec) + ATP <=> O-Phosphoseryl-tRNA(Sec) + ADP (R08223, EC 2.7.1.164). Catalysed by O-phosphoseryl-tRNA(Sec) kinase: PSTK (132507555).
* Methylselenic acid => Methaneselenol. 2 NADPH + 2 H+ + Methylselenic acid <=> 2 NADP+ + 2 H2O + Methaneselenol (R09372, EC 1.8.1.9). Catalysed by thioredoxin reductase (NADPH): TXNRD2, TXNRD3, 132529778.
